Pyridoxamine anabolism

Organism: Oryza rufipogon
Source: Plant Reactome R-ORU-1119303

Inferred computationally, by protein orthology, from the curated rice pathway; names of forms and residue numbers follow that pathway's proteins.

Part of: Cofactor biosyntheses

Steps:

Step 1: Pyridoxal kinase
ATP + PXL → ADP + PXLP
Location: cytosol
Catalyst: ORUFI12G19980, pyridoxal kinase activity (EC 2.7.1.35)
Where:
  PXL = pyridoxal
  PXLP = pyridoxal 5'-phosphate(2-)

Genes (1): ORUFI12G19980